A KEGG organism pathway
Organism: Rhizobium sp. Kim5 (Prokaryotes > Bacteria > Alphaproteobacteria > Rhizobium)
The steps and any description are KEGG's general ones. This genome's genes are matched to them by orthology.

Reaction sequence 1
1) beta-D-Glucose 6-phosphate => D-Glucono-1,5-lactone 6-phosphate. beta-D-Glucose 6-phosphate + NADP+ <=> D-Glucono-1,5-lactone 6-phosphate + NADPH + H+ (R02736, EC 1.1.1.363, 1.1.1.49). Catalysed by glucose-6-phosphate 1-dehydrogenase: zwf-1 (Kim5_CH00728), zwf-2 (Kim5_CH01325). Alternatively: beta-D-Glucose 6-phosphate + NAD+ <=> D-Glucono-1,5-lactone 6-phosphate + NADH + H+ (R10907, EC 1.1.1.363). Catalysed by glucose-6-phosphate 1-dehydrogenase: zwf-1, zwf-2.
2) D-Glucono-1,5-lactone 6-phosphate => 6-Phospho-D-gluconate. D-Glucono-1,5-lactone 6-phosphate + H2O <=> 6-Phospho-D-gluconate (R02035, EC 3.1.1.31). Catalysed by 6-phosphogluconolactonase: pgl (Kim5_CH00727).
3) 6-Phospho-D-gluconate => D-Ribulose 5-phosphate. 6-Phospho-D-gluconate + NADP+ <=> D-Ribulose 5-phosphate + CO2 + NADPH + H+ (R01528, EC 1.1.1.44). Catalysed by 6-phosphogluconate dehydrogenase: Kim5_CH03814, gnd (Kim5_CH02596). Alternatively: 6-Phospho-D-gluconate + NAD+ <=> D-Ribulose 5-phosphate + CO2 + NADH + H+ (R10221, EC 1.1.1.343). Catalysed by 6-phosphogluconate dehydrogenase: Kim5_CH03814, gnd.
4) D-Ribulose 5-phosphate <=> D-Xylulose 5-phosphate (R01529, EC 5.1.3.1). Catalysed by ribulose-phosphate 3-epimerase: rpe (Kim5_CH02405).
5) From the product of step 3: D-Ribulose 5-phosphate <=> D-Ribose 5-phosphate. D-Ribose 5-phosphate <=> D-Ribulose 5-phosphate (R01056, EC 5.3.1.6). Catalysed by ribose 5-phosphate isomerase A: rpiA (Kim5_CH02503).
6) D-Ribose 5-phosphate + D-Xylulose 5-phosphate <=> Sedoheptulose 7-phosphate + D-Glyceraldehyde 3-phosphate. Sedoheptulose 7-phosphate + D-Glyceraldehyde 3-phosphate <=> D-Ribose 5-phosphate + D-Xylulose 5-phosphate (R01641, EC 2.2.1.1). Catalysed by transketolase: Kim5_CH02524, Kim5_CH02525, cbbT (Kim5_CH03822), Kim5_PB00345, Kim5_PB00346.
7) Sedoheptulose 7-phosphate + D-Glyceraldehyde 3-phosphate <=> D-Erythrose 4-phosphate + D-Fructose 6-phosphate (R08575, EC 2.2.1.2). Catalysed by transaldolase: tal (Kim5_CH04031).
8) D-Erythrose 4-phosphate + D-Xylulose 5-phosphate <=> D-Fructose 6-phosphate + D-Glyceraldehyde 3-phosphate. D-Fructose 6-phosphate + D-Glyceraldehyde 3-phosphate <=> D-Erythrose 4-phosphate + D-Xylulose 5-phosphate (R01067, EC 2.2.1.1). Catalysed by transketolase: Kim5_CH02524, Kim5_CH02525, cbbT, Kim5_PB00345, Kim5_PB00346.
9) D-Fructose 6-phosphate <=> alpha-D-Glucose 6-phosphate. alpha-D-Glucose 6-phosphate <=> D-Fructose 6-phosphate (R13199, EC 5.3.1.9). Catalysed by glucose-6-phosphate isomerase: pgi (Kim5_CH00506).
10) alpha-D-Glucose 6-phosphate <=> beta-D-Glucose 6-phosphate (R02739, EC 5.3.1.9). Catalysed by glucose-6-phosphate isomerase: pgi.

Reaction sequence 2
1) beta-D-Glucose 6-phosphate => D-Glucono-1,5-lactone 6-phosphate. Reaction R02736 (zwf-1, zwf-2), as in step 1 of reaction sequence 1.
2) D-Glucono-1,5-lactone 6-phosphate => 6-Phospho-D-gluconate. Reaction R02035 (pgl), as in step 2 of reaction sequence 1.
3) 6-Phospho-D-gluconate => 2-Dehydro-3-deoxy-6-phospho-D-gluconate. 6-Phospho-D-gluconate <=> 2-Dehydro-3-deoxy-6-phospho-D-gluconate + H2O (R02036, EC 4.2.1.12). Catalysed by phosphogluconate dehydratase: edd (Kim5_CH00726).
4) 2-Dehydro-3-deoxy-6-phospho-D-gluconate <=> D-Glyceraldehyde 3-phosphate + Pyruvate (R05605, EC 4.1.2.14). Catalysed by 2-dehydro-3-deoxyphosphogluconate aldolase / (4S)-4-hydroxy-2-oxoglutarate aldolase: eda (Kim5_CH03996).

Further reactions
- D-Fructose 1,6-bisphosphate <=> D-Glyceraldehyde 3-phosphate. D-Fructose 1,6-bisphosphate <=> Glycerone phosphate + D-Glyceraldehyde 3-phosphate (R01068, EC 4.1.2.13). Catalysed by fructose-bisphosphate aldolase, class I: Kim5_CH03828.
- D-Ribose 5-phosphate <=> 5-Phospho-alpha-D-ribose 1-diphosphate. ATP + D-Ribose 5-phosphate <=> AMP + 5-Phospho-alpha-D-ribose 1-diphosphate (R01049, EC 2.7.6.1). Catalysed by ribose-phosphate pyrophosphokinase: prs (Kim5_CH03286).
- 2-Dehydro-3-deoxy-D-gluconate => 2-Dehydro-3-deoxy-6-phospho-D-gluconate. ATP + 2-Dehydro-3-deoxy-D-gluconate <=> ADP + 2-Dehydro-3-deoxy-6-phospho-D-gluconate (R01541, EC 2.7.1.45). Catalysed by 2-dehydro-3-deoxygluconokinase: kdgK (Kim5_CH03370).
- D-Xylulose 5-phosphate => D-Glyceraldehyde 3-phosphate. D-Xylulose 5-phosphate + Orthophosphate <=> Acetyl phosphate + D-Glyceraldehyde 3-phosphate + H2O (R01621, EC 4.1.2.9). Catalysed by xylulose-5-phosphate/fructose-6-phosphate phosphoketolase: Kim5_CH03733.
- D-Fructose 6-phosphate <=> D-Fructose 1,6-bisphosphate. Diphosphate + D-Fructose 6-phosphate <=> Orthophosphate + D-Fructose 1,6-bisphosphate (R00764, EC 2.7.1.90). Catalysed by diphosphate-dependent phosphofructokinase: Kim5_CH03076.
- alpha-D-Glucose 6-phosphate <=> beta-D-Fructose 6-phosphate (R02740, EC 5.3.1.9). Catalysed by glucose-6-phosphate isomerase: pgi.
- D-Gluconic acid => 6-Phospho-D-gluconate. ATP + D-Gluconic acid <=> ADP + 6-Phospho-D-gluconate (R01737, EC 2.7.1.12). Catalysed by gluconokinase: idnK-1 (Kim5_CH00850), idnK-2 (Kim5_PD00555).
- D-Glycerate => 2-Phospho-D-glycerate. D-Glycerate + ATP <=> 2-Phospho-D-glycerate + ADP (R08572, EC 2.7.1.165). Catalysed by glycerate 2-kinase: ttuD (Kim5_CH01931).
- D-Glucono-1,5-lactone => D-Gluconic acid. D-Glucono-1,5-lactone + H2O <=> D-Gluconic acid (R01519, EC 3.1.1.17). Catalysed by gluconolactonase: Kim5_CH04067, Kim5_PD00514, Kim5_PD00550.
- D-Ribose <=> D-Ribose 5-phosphate. ATP + D-Ribose <=> ADP + D-Ribose 5-phosphate (R01051, EC 2.7.1.15). Catalysed by ribokinase: rbsK-1 (Kim5_CH00429), rbsK-2 (Kim5_CH02152), Kim5_PD00516.
- alpha-D-Ribose 1-phosphate <=> D-Ribose 5-phosphate (R01057, EC 5.4.2.2, 5.4.2.7). Catalysed by phosphoglucomutase: pgm (Kim5_CH03952); phosphopentomutase: deoB (Kim5_CH00218).
- 2-Deoxy-D-ribose 1-phosphate <=> 2-Deoxy-D-ribose 5-phosphate (R02749, EC 5.4.2.7). Catalysed by phosphopentomutase: deoB.
- 2-Deoxy-D-ribose 5-phosphate <=> D-Glyceraldehyde 3-phosphate. 2-Deoxy-D-ribose 5-phosphate <=> D-Glyceraldehyde 3-phosphate + Acetaldehyde (R01066, EC 4.1.2.4). Catalysed by deoxyribose-phosphate aldolase: deoC (Kim5_CH00213).
- Deoxyribose <=> 2-Deoxy-D-ribose 5-phosphate. 2-Deoxy-D-ribose 5-phosphate + ADP <=> Deoxyribose + ATP (R02750, EC 2.7.1.15). Catalysed by ribokinase: rbsK-1, rbsK-2, Kim5_PD00516.
- D-Glucose => D-Glucono-1,5-lactone. D-Glucose + Ubiquinone <=> D-Glucono-1,5-lactone + Ubiquinol (R06620, EC 1.1.5.2). Catalysed by quinoprotein glucose dehydrogenase: gcd (Kim5_CH01373).
- D-Ribose 1,5-bisphosphate => 5-Phospho-alpha-D-ribose 1-diphosphate. D-Ribose 1,5-bisphosphate + ATP <=> 5-Phospho-alpha-D-ribose 1-diphosphate + ADP (R06836, EC 2.7.4.23). Catalysed by ribose 1,5-bisphosphokinase: phnN (Kim5_CH00172).
- D-Glucosaminate-6-phosphate => 2-Dehydro-3-deoxy-6-phospho-D-gluconate. D-Glucosaminate-6-phosphate <=> 2-Dehydro-3-deoxy-6-phospho-D-gluconate + Ammonia (R10408, EC 4.3.1.29). Catalysed by D-glucosaminate-6-phosphate ammonia-lyase: Kim5_PB00312.

This pathway is Pentose phosphate pathway - Rhizobium sp. Kim5.
KEGG pathway rhk00030
Class: Metabolism > Carbohydrate metabolism

The pentose phosphate pathway is a process of glucose turnover that produces NADPH as reducing equivalents and pentoses as essential parts of nucleotides. There are two different phases in the pathway. One is irreversible oxidative phase in which glucose-6P is converted to ribulose-5P by oxidative decarboxylation, and NADPH is generated. The other is reversible non-oxidative phase in which phosphorylated sugars are interconverted to generate xylulose-5P, ribulose-5P, and ribose-5P. Phosphoribosyl pyrophosphate (PRPP) formed from ribose-5P is an activated compound used in the biosynthesis of histidine and purine/pyrimidine nucleotides. This pathway map also shows the Entner-Doudoroff pathway where 6-P-gluconate is dehydrated and then cleaved into pyruvate and glyceraldehyde-3P.

Modules complete in this genome
- Glucuronate degradation, glucuronate => pyruvate + glyceraldehyde-3P (M00061)
- Pentose phosphate pathway (Pentose phosphate cycle) (M00004)
- PRPP biosynthesis, ribose-5P => PRPP (M00005)
- Pentose phosphate pathway, oxidative phase, glucose-6P => ribulose-5P (M00006)
- Pentose phosphate pathway, non-oxidative phase, fructose-6P => ribose-5P (M00007)
- Entner-Doudoroff pathway, glucose-6P => glyceraldehyde-3P + pyruvate (M00008)
